Regulon: Sphfalx0001s0072 targets (part 1 of 2)
Species: Sphagnum fallax
Database: PlantRegMap
Method: promoter scan with the factor's binding motif, no further support

Genes with the motif in their promoter (2855):
Sphfalx0000s0001, Sphfalx0000s0005, Sphfalx0000s0007, Sphfalx0000s0009, Sphfalx0000s0013, Sphfalx0000s0021, Sphfalx0000s0026, Sphfalx0000s0036, Sphfalx0000s0039, Sphfalx0000s0049, Sphfalx0000s0061, Sphfalx0000s0063, Sphfalx0000s0069, Sphfalx0000s0087, Sphfalx0000s0102, Sphfalx0000s0103, Sphfalx0000s0110, Sphfalx0000s0111, Sphfalx0000s0119, Sphfalx0000s0132, Sphfalx0000s0154, Sphfalx0000s0167, Sphfalx0000s0168, Sphfalx0000s0180, Sphfalx0000s0212,
Sphfalx0000s0215, Sphfalx0000s0227, Sphfalx0000s0270, Sphfalx0000s0271, Sphfalx0000s0282, Sphfalx0000s0291, Sphfalx0000s0292, Sphfalx0000s0299, Sphfalx0000s0303, Sphfalx0000s0316, Sphfalx0000s0328, Sphfalx0000s0341, Sphfalx0000s0345, Sphfalx0000s0353, Sphfalx0000s0364, Sphfalx0000s0371, Sphfalx0000s0374, Sphfalx0000s0384, Sphfalx0000s0386, Sphfalx0000s0388, Sphfalx0000s0394, Sphfalx0000s0395, Sphfalx0000s0416, Sphfalx0000s0434, Sphfalx0000s0440,
Sphfalx0000s0443, Sphfalx0000s0444, Sphfalx0000s0445, Sphfalx0000s0458, Sphfalx0000s0464, Sphfalx0000s0474, Sphfalx0000s0483, Sphfalx0000s0484, Sphfalx0000s0495, Sphfalx0000s0496, Sphfalx0000s0514, Sphfalx0000s0515, Sphfalx0000s0517, Sphfalx0000s0518, Sphfalx0000s0522, Sphfalx0000s0537, Sphfalx0000s0550, Sphfalx0000s0553, Sphfalx0000s0563, Sphfalx0000s0610, Sphfalx0000s0618, Sphfalx0000s0623, Sphfalx0000s0652, Sphfalx0000s0666, Sphfalx0000s0688,
Sphfalx0000s0690, Sphfalx0000s0692, Sphfalx0000s0695, Sphfalx0000s0700, Sphfalx0000s0702, Sphfalx0000s0703, Sphfalx0000s0725, Sphfalx0000s0733, Sphfalx0000s0744, Sphfalx0000s0767, Sphfalx0001s0005, Sphfalx0001s0046, Sphfalx0001s0049, Sphfalx0001s0053, Sphfalx0001s0069, Sphfalx0001s0077, Sphfalx0001s0094, Sphfalx0001s0096, Sphfalx0001s0100, Sphfalx0001s0108, Sphfalx0001s0110, Sphfalx0001s0120, Sphfalx0001s0138, Sphfalx0001s0139, Sphfalx0001s0152,
Sphfalx0001s0154, Sphfalx0001s0186, Sphfalx0001s0187, Sphfalx0001s0188, Sphfalx0001s0205, Sphfalx0001s0207, Sphfalx0001s0217, Sphfalx0001s0234, Sphfalx0001s0247, Sphfalx0001s0251, Sphfalx0001s0254, Sphfalx0001s0259, Sphfalx0001s0261, Sphfalx0001s0266, Sphfalx0001s0279, Sphfalx0001s0280, Sphfalx0001s0283, Sphfalx0001s0292, Sphfalx0001s0293, Sphfalx0001s0303, Sphfalx0001s0308, Sphfalx0001s0312, Sphfalx0001s0331, Sphfalx0001s0332, Sphfalx0001s0339,
Sphfalx0001s0358, Sphfalx0001s0369, Sphfalx0001s0374, Sphfalx0001s0383, Sphfalx0001s0397, Sphfalx0001s0400, Sphfalx0001s0415, Sphfalx0001s0417, Sphfalx0001s0421, Sphfalx0001s0426, Sphfalx0001s0428, Sphfalx0001s0433, Sphfalx0002s0009, Sphfalx0002s0025, Sphfalx0002s0027, Sphfalx0002s0049, Sphfalx0002s0050, Sphfalx0002s0061, Sphfalx0002s0065, Sphfalx0002s0079, Sphfalx0002s0080, Sphfalx0002s0087, Sphfalx0002s0091, Sphfalx0002s0098, Sphfalx0002s0119,
Sphfalx0002s0122, Sphfalx0002s0128, Sphfalx0002s0165, Sphfalx0002s0166, Sphfalx0002s0171, Sphfalx0002s0191, Sphfalx0002s0192, Sphfalx0002s0193, Sphfalx0002s0202, Sphfalx0002s0215, Sphfalx0002s0217, Sphfalx0002s0230, Sphfalx0002s0233, Sphfalx0002s0235, Sphfalx0002s0236, Sphfalx0002s0239, Sphfalx0002s0247, Sphfalx0002s0251, Sphfalx0002s0255, Sphfalx0002s0272, Sphfalx0002s0287, Sphfalx0002s0288, Sphfalx0002s0300, Sphfalx0002s0329, Sphfalx0002s0355,
Sphfalx0002s0367, Sphfalx0002s0377, Sphfalx0002s0385, Sphfalx0002s0408, Sphfalx0002s0423, Sphfalx0002s0428, Sphfalx0002s0436, Sphfalx0002s0446, Sphfalx0003s0019, Sphfalx0003s0022, Sphfalx0003s0026, Sphfalx0003s0031, Sphfalx0003s0038, Sphfalx0003s0039, Sphfalx0003s0050, Sphfalx0003s0054, Sphfalx0003s0057, Sphfalx0003s0070, Sphfalx0003s0074, Sphfalx0003s0086, Sphfalx0003s0103, Sphfalx0003s0108, Sphfalx0003s0115, Sphfalx0003s0130, Sphfalx0003s0136,
Sphfalx0003s0145, Sphfalx0003s0149, Sphfalx0003s0151, Sphfalx0003s0155, Sphfalx0003s0158, Sphfalx0003s0162, Sphfalx0003s0190, Sphfalx0003s0191, Sphfalx0003s0218, Sphfalx0003s0242, Sphfalx0003s0244, Sphfalx0003s0249, Sphfalx0003s0259, Sphfalx0003s0263, Sphfalx0003s0272, Sphfalx0003s0275, Sphfalx0003s0301, Sphfalx0003s0302, Sphfalx0003s0306, Sphfalx0003s0328, Sphfalx0003s0329, Sphfalx0003s0338, Sphfalx0003s0367, Sphfalx0003s0370, Sphfalx0003s0383,
Sphfalx0003s0392, Sphfalx0003s0393, Sphfalx0004s0041, Sphfalx0004s0045, Sphfalx0004s0054, Sphfalx0004s0058, Sphfalx0004s0065, Sphfalx0004s0078, Sphfalx0004s0083, Sphfalx0004s0084, Sphfalx0004s0085, Sphfalx0004s0099, Sphfalx0004s0114, Sphfalx0004s0116, Sphfalx0004s0120, Sphfalx0004s0121, Sphfalx0004s0127, Sphfalx0004s0133, Sphfalx0004s0146, Sphfalx0004s0148, Sphfalx0004s0166, Sphfalx0004s0170, Sphfalx0004s0179, Sphfalx0004s0187, Sphfalx0004s0189,
Sphfalx0004s0191, Sphfalx0004s0196, Sphfalx0004s0208, Sphfalx0004s0211, Sphfalx0004s0226, Sphfalx0004s0234, Sphfalx0004s0240, Sphfalx0004s0241, Sphfalx0004s0243, Sphfalx0004s0268, Sphfalx0004s0283, Sphfalx0004s0293, Sphfalx0004s0299, Sphfalx0004s0306, Sphfalx0004s0308, Sphfalx0004s0312, Sphfalx0004s0328, Sphfalx0004s0336, Sphfalx0004s0339, Sphfalx0004s0349, Sphfalx0004s0371, Sphfalx0004s0374, Sphfalx0004s0379, Sphfalx0004s0389, Sphfalx0005s0011,
Sphfalx0005s0019, Sphfalx0005s0024, Sphfalx0005s0026, Sphfalx0005s0030, Sphfalx0005s0036, Sphfalx0005s0044, Sphfalx0005s0047, Sphfalx0005s0057, Sphfalx0005s0061, Sphfalx0005s0062, Sphfalx0005s0089, Sphfalx0005s0091, Sphfalx0005s0094, Sphfalx0005s0129, Sphfalx0005s0132, Sphfalx0005s0136, Sphfalx0005s0139, Sphfalx0005s0143, Sphfalx0005s0151, Sphfalx0005s0158, Sphfalx0005s0159, Sphfalx0005s0209, Sphfalx0005s0211, Sphfalx0005s0225, Sphfalx0005s0240,
Sphfalx0005s0247, Sphfalx0005s0248, Sphfalx0005s0249, Sphfalx0005s0251, Sphfalx0005s0267, Sphfalx0005s0292, Sphfalx0005s0300, Sphfalx0005s0304, Sphfalx0005s0311, Sphfalx0005s0312, Sphfalx0005s0313, Sphfalx0005s0316, Sphfalx0005s0350, Sphfalx0005s0352, Sphfalx0005s0375, Sphfalx0005s0376, Sphfalx0006s0008, Sphfalx0006s0019, Sphfalx0006s0020, Sphfalx0006s0037, Sphfalx0006s0045, Sphfalx0006s0052, Sphfalx0006s0058, Sphfalx0006s0061, Sphfalx0006s0066,
Sphfalx0006s0077, Sphfalx0006s0098, Sphfalx0006s0102, Sphfalx0006s0122, Sphfalx0006s0126, Sphfalx0006s0127, Sphfalx0006s0134, Sphfalx0006s0144, Sphfalx0006s0157, Sphfalx0006s0166, Sphfalx0006s0167, Sphfalx0006s0170, Sphfalx0006s0172, Sphfalx0006s0173, Sphfalx0006s0176, Sphfalx0006s0183, Sphfalx0006s0184, Sphfalx0006s0185, Sphfalx0006s0188, Sphfalx0006s0192, Sphfalx0006s0196, Sphfalx0006s0199, Sphfalx0006s0205, Sphfalx0006s0219, Sphfalx0006s0220,
Sphfalx0006s0225, Sphfalx0006s0227, Sphfalx0006s0229, Sphfalx0006s0248, Sphfalx0006s0252, Sphfalx0006s0257, Sphfalx0006s0260, Sphfalx0006s0275, Sphfalx0006s0282, Sphfalx0006s0292, Sphfalx0006s0293, Sphfalx0006s0294, Sphfalx0006s0295, Sphfalx0006s0297, Sphfalx0006s0305, Sphfalx0006s0306, Sphfalx0006s0310, Sphfalx0006s0316, Sphfalx0006s0331, Sphfalx0006s0346, Sphfalx0006s0356, Sphfalx0006s0367, Sphfalx0006s0373, Sphfalx0006s0375, Sphfalx0006s0383,
Sphfalx0006s0384, Sphfalx0006s0390, Sphfalx0006s0393, Sphfalx0006s0405, Sphfalx0007s0001, Sphfalx0007s0007, Sphfalx0007s0015, Sphfalx0007s0020, Sphfalx0007s0022, Sphfalx0007s0027, Sphfalx0007s0034, Sphfalx0007s0036, Sphfalx0007s0043, Sphfalx0007s0044, Sphfalx0007s0079, Sphfalx0007s0091, Sphfalx0007s0135, Sphfalx0007s0141, Sphfalx0007s0142, Sphfalx0007s0151, Sphfalx0007s0164, Sphfalx0007s0165, Sphfalx0007s0168, Sphfalx0007s0182, Sphfalx0007s0185,
Sphfalx0007s0194, Sphfalx0007s0200, Sphfalx0007s0214, Sphfalx0007s0219, Sphfalx0007s0224, Sphfalx0007s0251, Sphfalx0007s0263, Sphfalx0007s0267, Sphfalx0007s0271, Sphfalx0007s0282, Sphfalx0007s0287, Sphfalx0007s0307, Sphfalx0007s0308, Sphfalx0008s0005, Sphfalx0008s0007, Sphfalx0008s0012, Sphfalx0008s0014, Sphfalx0008s0015, Sphfalx0008s0027, Sphfalx0008s0029, Sphfalx0008s0036, Sphfalx0008s0040, Sphfalx0008s0045, Sphfalx0008s0048, Sphfalx0008s0059,
Sphfalx0008s0060, Sphfalx0008s0075, Sphfalx0008s0089, Sphfalx0008s0124, Sphfalx0008s0135, Sphfalx0008s0179, Sphfalx0008s0182, Sphfalx0008s0189, Sphfalx0008s0199, Sphfalx0008s0201, Sphfalx0008s0202, Sphfalx0008s0203, Sphfalx0008s0214, Sphfalx0008s0218, Sphfalx0009s0011, Sphfalx0009s0024, Sphfalx0009s0027, Sphfalx0009s0028, Sphfalx0009s0034, Sphfalx0009s0051, Sphfalx0009s0053, Sphfalx0009s0064, Sphfalx0009s0067, Sphfalx0009s0073, Sphfalx0009s0094,
Sphfalx0009s0097, Sphfalx0009s0114, Sphfalx0009s0115, Sphfalx0009s0117, Sphfalx0009s0123, Sphfalx0009s0130, Sphfalx0009s0141, Sphfalx0009s0143, Sphfalx0009s0158, Sphfalx0009s0164, Sphfalx0009s0168, Sphfalx0009s0182, Sphfalx0009s0186, Sphfalx0009s0187, Sphfalx0009s0189, Sphfalx0009s0206, Sphfalx0009s0209, Sphfalx0009s0212, Sphfalx0009s0218, Sphfalx0009s0220, Sphfalx0009s0224, Sphfalx0009s0225, Sphfalx0009s0228, Sphfalx0009s0240, Sphfalx0009s0262,
Sphfalx0009s0266, Sphfalx0009s0275, Sphfalx0009s0277, Sphfalx0009s0288, Sphfalx0009s0289, Sphfalx0009s0314, Sphfalx0010s0033, Sphfalx0010s0040, Sphfalx0010s0045, Sphfalx0010s0055, Sphfalx0010s0056, Sphfalx0010s0077, Sphfalx0010s0079, Sphfalx0010s0080, Sphfalx0010s0101, Sphfalx0010s0103, Sphfalx0010s0116, Sphfalx0010s0122, Sphfalx0010s0126, Sphfalx0010s0135, Sphfalx0010s0138, Sphfalx0010s0142, Sphfalx0010s0151, Sphfalx0010s0172, Sphfalx0010s0186,
Sphfalx0010s0193, Sphfalx0010s0194, Sphfalx0010s0205, Sphfalx0010s0228, Sphfalx0010s0230, Sphfalx0010s0243, Sphfalx0010s0251, Sphfalx0010s0259, Sphfalx0010s0269, Sphfalx0010s0273, Sphfalx0011s0003, Sphfalx0011s0006, Sphfalx0011s0018, Sphfalx0011s0030, Sphfalx0011s0034, Sphfalx0011s0051, Sphfalx0011s0052, Sphfalx0011s0064, Sphfalx0011s0077, Sphfalx0011s0080, Sphfalx0011s0093, Sphfalx0011s0094, Sphfalx0011s0101, Sphfalx0011s0102, Sphfalx0011s0103,
Sphfalx0011s0106, Sphfalx0011s0127, Sphfalx0011s0132, Sphfalx0011s0134, Sphfalx0011s0136, Sphfalx0011s0139, Sphfalx0011s0146, Sphfalx0011s0149, Sphfalx0011s0168, Sphfalx0011s0183, Sphfalx0011s0194, Sphfalx0011s0200, Sphfalx0011s0204, Sphfalx0011s0205, Sphfalx0011s0217, Sphfalx0011s0218, Sphfalx0011s0226, Sphfalx0011s0236, Sphfalx0011s0238, Sphfalx0012s0018, Sphfalx0012s0020, Sphfalx0012s0021, Sphfalx0012s0027, Sphfalx0012s0055, Sphfalx0012s0061,
Sphfalx0012s0070, Sphfalx0012s0072, Sphfalx0012s0092, Sphfalx0012s0099, Sphfalx0012s0103, Sphfalx0012s0113, Sphfalx0012s0114, Sphfalx0012s0140, Sphfalx0012s0143, Sphfalx0012s0184, Sphfalx0012s0185, Sphfalx0012s0191, Sphfalx0012s0198, Sphfalx0012s0200, Sphfalx0012s0214, Sphfalx0012s0231, Sphfalx0012s0244, Sphfalx0012s0251, Sphfalx0012s0252, Sphfalx0012s0258, Sphfalx0012s0259, Sphfalx0012s0260, Sphfalx0012s0270, Sphfalx0013s0013, Sphfalx0013s0029,
Sphfalx0013s0034, Sphfalx0013s0035, Sphfalx0013s0065, Sphfalx0013s0078, Sphfalx0013s0079, Sphfalx0013s0080, Sphfalx0013s0081, Sphfalx0013s0084, Sphfalx0013s0112, Sphfalx0013s0129, Sphfalx0013s0139, Sphfalx0013s0167, Sphfalx0013s0170, Sphfalx0013s0176, Sphfalx0013s0188, Sphfalx0013s0194, Sphfalx0013s0200, Sphfalx0013s0201, Sphfalx0013s0205, Sphfalx0013s0211, Sphfalx0013s0214, Sphfalx0013s0222, Sphfalx0013s0228, Sphfalx0013s0233, Sphfalx0013s0241,
Sphfalx0013s0243, Sphfalx0013s0249, Sphfalx0013s0270, Sphfalx0013s0276, Sphfalx0013s0291, Sphfalx0014s0001, Sphfalx0014s0014, Sphfalx0014s0028, Sphfalx0014s0031, Sphfalx0014s0033, Sphfalx0014s0036, Sphfalx0014s0061, Sphfalx0014s0066, Sphfalx0014s0069, Sphfalx0014s0074, Sphfalx0014s0095, Sphfalx0014s0128, Sphfalx0014s0158, Sphfalx0014s0165, Sphfalx0014s0208, Sphfalx0014s0211, Sphfalx0014s0213, Sphfalx0014s0216, Sphfalx0014s0223, Sphfalx0014s0226,
Sphfalx0014s0227, Sphfalx0014s0229, Sphfalx0014s0231, Sphfalx0014s0233, Sphfalx0014s0247, Sphfalx0014s0251, Sphfalx0014s0254, Sphfalx0014s0260, Sphfalx0014s0267, Sphfalx0015s0014, Sphfalx0015s0015, Sphfalx0015s0029, Sphfalx0015s0039, Sphfalx0015s0059, Sphfalx0015s0074, Sphfalx0015s0075, Sphfalx0015s0079, Sphfalx0015s0093, Sphfalx0015s0134, Sphfalx0015s0141, Sphfalx0015s0161, Sphfalx0015s0166, Sphfalx0015s0170, Sphfalx0015s0176, Sphfalx0015s0197,
Sphfalx0015s0204, Sphfalx0015s0205, Sphfalx0015s0210, Sphfalx0015s0219, Sphfalx0015s0228, Sphfalx0015s0231, Sphfalx0015s0245, Sphfalx0015s0248, Sphfalx0015s0252, Sphfalx0015s0254, Sphfalx0015s0262, Sphfalx0015s0266, Sphfalx0015s0268, Sphfalx0016s0005, Sphfalx0016s0012, Sphfalx0016s0013, Sphfalx0016s0022, Sphfalx0016s0046, Sphfalx0016s0051, Sphfalx0016s0062, Sphfalx0016s0069, Sphfalx0016s0070, Sphfalx0016s0071, Sphfalx0016s0119, Sphfalx0016s0121,
Sphfalx0016s0128, Sphfalx0016s0129, Sphfalx0016s0139, Sphfalx0016s0141, Sphfalx0016s0150, Sphfalx0016s0157, Sphfalx0016s0162, Sphfalx0016s0165, Sphfalx0016s0172, Sphfalx0016s0177, Sphfalx0016s0189, Sphfalx0016s0190, Sphfalx0016s0193, Sphfalx0016s0196, Sphfalx0016s0200, Sphfalx0016s0203, Sphfalx0016s0207, Sphfalx0016s0222, Sphfalx0016s0248, Sphfalx0017s0022, Sphfalx0017s0038, Sphfalx0017s0086, Sphfalx0017s0092, Sphfalx0017s0113, Sphfalx0017s0114,
Sphfalx0017s0145, Sphfalx0017s0168, Sphfalx0017s0173, Sphfalx0017s0174, Sphfalx0017s0178, Sphfalx0017s0202, Sphfalx0017s0203, Sphfalx0017s0214, Sphfalx0018s0006, Sphfalx0018s0009, Sphfalx0018s0033, Sphfalx0018s0041, Sphfalx0018s0042, Sphfalx0018s0043, Sphfalx0018s0046, Sphfalx0018s0047, Sphfalx0018s0049, Sphfalx0018s0062, Sphfalx0018s0063, Sphfalx0018s0070, Sphfalx0018s0072, Sphfalx0018s0093, Sphfalx0018s0105, Sphfalx0018s0106, Sphfalx0018s0118,
Sphfalx0018s0126, Sphfalx0018s0127, Sphfalx0018s0131, Sphfalx0018s0133, Sphfalx0018s0153, Sphfalx0018s0155, Sphfalx0018s0156, Sphfalx0018s0182, Sphfalx0018s0183, Sphfalx0018s0187, Sphfalx0018s0190, Sphfalx0018s0191, Sphfalx0018s0192, Sphfalx0018s0195, Sphfalx0018s0206, Sphfalx0018s0211, Sphfalx0018s0214, Sphfalx0018s0227, Sphfalx0018s0232, Sphfalx0018s0239, Sphfalx0019s0024, Sphfalx0019s0055, Sphfalx0019s0062, Sphfalx0019s0092, Sphfalx0019s0096,
Sphfalx0019s0099, Sphfalx0019s0100, Sphfalx0019s0111, Sphfalx0019s0120, Sphfalx0019s0132, Sphfalx0019s0134, Sphfalx0019s0143, Sphfalx0019s0149, Sphfalx0019s0151, Sphfalx0019s0155, Sphfalx0019s0175, Sphfalx0019s0188, Sphfalx0019s0190, Sphfalx0019s0193, Sphfalx0019s0202, Sphfalx0019s0205, Sphfalx0020s0002, Sphfalx0020s0028, Sphfalx0020s0033, Sphfalx0020s0046, Sphfalx0020s0050, Sphfalx0020s0056, Sphfalx0020s0075, Sphfalx0020s0081, Sphfalx0020s0084,
Sphfalx0020s0095, Sphfalx0020s0115, Sphfalx0020s0121, Sphfalx0020s0134, Sphfalx0020s0135, Sphfalx0020s0145, Sphfalx0020s0155, Sphfalx0020s0156, Sphfalx0020s0157, Sphfalx0020s0176, Sphfalx0020s0215, Sphfalx0020s0216, Sphfalx0020s0239, Sphfalx0020s0242, Sphfalx0021s0022, Sphfalx0021s0023, Sphfalx0021s0033, Sphfalx0021s0047, Sphfalx0021s0074, Sphfalx0021s0092, Sphfalx0021s0106, Sphfalx0021s0129, Sphfalx0021s0135, Sphfalx0021s0139, Sphfalx0021s0178,
Sphfalx0022s0012, Sphfalx0022s0017, Sphfalx0022s0031, Sphfalx0022s0040, Sphfalx0022s0042, Sphfalx0022s0044, Sphfalx0022s0055, Sphfalx0022s0073, Sphfalx0022s0095, Sphfalx0022s0104, Sphfalx0022s0110, Sphfalx0022s0114, Sphfalx0022s0128, Sphfalx0022s0141, Sphfalx0022s0154, Sphfalx0022s0164, Sphfalx0022s0175, Sphfalx0022s0178, Sphfalx0022s0179, Sphfalx0022s0190, Sphfalx0022s0193, Sphfalx0023s0004, Sphfalx0023s0016, Sphfalx0023s0017, Sphfalx0023s0027,
Sphfalx0023s0031, Sphfalx0023s0032, Sphfalx0023s0035, Sphfalx0023s0036, Sphfalx0023s0038, Sphfalx0023s0051, Sphfalx0023s0053, Sphfalx0023s0062, Sphfalx0023s0075, Sphfalx0023s0082, Sphfalx0023s0084, Sphfalx0023s0085, Sphfalx0023s0092, Sphfalx0023s0093, Sphfalx0023s0100, Sphfalx0023s0105, Sphfalx0023s0107, Sphfalx0023s0136, Sphfalx0023s0158, Sphfalx0023s0162, Sphfalx0023s0168, Sphfalx0023s0169, Sphfalx0023s0176, Sphfalx0023s0192, Sphfalx0024s0006,
Sphfalx0024s0011, Sphfalx0024s0023, Sphfalx0024s0028, Sphfalx0024s0029, Sphfalx0024s0030, Sphfalx0024s0046, Sphfalx0024s0059, Sphfalx0024s0066, Sphfalx0024s0070, Sphfalx0024s0092, Sphfalx0024s0094, Sphfalx0024s0103, Sphfalx0024s0107, Sphfalx0024s0119, Sphfalx0024s0121, Sphfalx0024s0123, Sphfalx0024s0126, Sphfalx0024s0133, Sphfalx0024s0152, Sphfalx0024s0162, Sphfalx0024s0166, Sphfalx0024s0175, Sphfalx0024s0178, Sphfalx0025s0001, Sphfalx0025s0007,
Sphfalx0025s0011, Sphfalx0025s0017, Sphfalx0025s0018, Sphfalx0025s0032, Sphfalx0025s0034, Sphfalx0025s0052, Sphfalx0025s0053, Sphfalx0025s0055, Sphfalx0025s0057, Sphfalx0025s0063, Sphfalx0025s0098, Sphfalx0025s0102, Sphfalx0025s0118, Sphfalx0025s0136, Sphfalx0025s0153, Sphfalx0025s0154, Sphfalx0025s0156, Sphfalx0025s0162, Sphfalx0025s0183, Sphfalx0025s0186, Sphfalx0025s0220, Sphfalx0026s0009, Sphfalx0026s0017, Sphfalx0026s0029, Sphfalx0026s0041,
Sphfalx0026s0046, Sphfalx0026s0052, Sphfalx0026s0060, Sphfalx0026s0066, Sphfalx0026s0068, Sphfalx0026s0076, Sphfalx0026s0098, Sphfalx0026s0106, Sphfalx0026s0108, Sphfalx0026s0116, Sphfalx0026s0128, Sphfalx0026s0129, Sphfalx0026s0133, Sphfalx0026s0135, Sphfalx0026s0149, Sphfalx0026s0151, Sphfalx0026s0157, Sphfalx0026s0158, Sphfalx0026s0170, Sphfalx0026s0178, Sphfalx0026s0182, Sphfalx0026s0183, Sphfalx0026s0203, Sphfalx0026s0205, Sphfalx0027s0018,
Sphfalx0027s0031, Sphfalx0027s0036, Sphfalx0027s0041, Sphfalx0027s0042, Sphfalx0027s0054, Sphfalx0027s0062, Sphfalx0027s0065, Sphfalx0027s0066, Sphfalx0027s0069, Sphfalx0027s0077, Sphfalx0027s0111, Sphfalx0027s0127, Sphfalx0027s0154, Sphfalx0027s0162, Sphfalx0027s0178, Sphfalx0027s0194, Sphfalx0028s0013, Sphfalx0028s0021, Sphfalx0028s0023, Sphfalx0028s0024, Sphfalx0028s0034, Sphfalx0028s0046, Sphfalx0028s0061, Sphfalx0028s0073, Sphfalx0028s0092,
Sphfalx0028s0096, Sphfalx0028s0122, Sphfalx0028s0128, Sphfalx0028s0141, Sphfalx0028s0146, Sphfalx0028s0157, Sphfalx0028s0162, Sphfalx0028s0195, Sphfalx0029s0003, Sphfalx0029s0005, Sphfalx0029s0006, Sphfalx0029s0029, Sphfalx0029s0038, Sphfalx0029s0039, Sphfalx0029s0042, Sphfalx0029s0052, Sphfalx0029s0067, Sphfalx0029s0072, Sphfalx0029s0073, Sphfalx0029s0076, Sphfalx0029s0083, Sphfalx0029s0085, Sphfalx0029s0086, Sphfalx0029s0114, Sphfalx0029s0126,
Sphfalx0029s0129, Sphfalx0029s0159, Sphfalx0029s0169, Sphfalx0029s0183, Sphfalx0029s0189, Sphfalx0029s0193, Sphfalx0029s0195, Sphfalx0029s0198, Sphfalx0029s0199, Sphfalx0030s0005, Sphfalx0030s0006, Sphfalx0030s0015, Sphfalx0030s0019, Sphfalx0030s0027, Sphfalx0030s0035, Sphfalx0030s0043, Sphfalx0030s0048, Sphfalx0030s0053, Sphfalx0030s0061, Sphfalx0030s0066, Sphfalx0030s0070, Sphfalx0030s0085, Sphfalx0030s0089, Sphfalx0030s0092, Sphfalx0030s0095,
Sphfalx0030s0119, Sphfalx0030s0137, Sphfalx0030s0163, Sphfalx0030s0167, Sphfalx0030s0183, Sphfalx0031s0021, Sphfalx0031s0037, Sphfalx0031s0040, Sphfalx0031s0058, Sphfalx0031s0065, Sphfalx0031s0073, Sphfalx0031s0084, Sphfalx0031s0093, Sphfalx0031s0102, Sphfalx0031s0114, Sphfalx0031s0116, Sphfalx0031s0127, Sphfalx0031s0133, Sphfalx0031s0134, Sphfalx0031s0153, Sphfalx0031s0156, Sphfalx0032s0014, Sphfalx0032s0029, Sphfalx0032s0039, Sphfalx0032s0050,
Sphfalx0032s0059, Sphfalx0032s0065, Sphfalx0032s0073, Sphfalx0032s0084, Sphfalx0032s0098, Sphfalx0032s0107, Sphfalx0032s0108, Sphfalx0032s0125, Sphfalx0032s0126, Sphfalx0032s0141, Sphfalx0032s0154, Sphfalx0032s0161, Sphfalx0032s0163, Sphfalx0032s0166, Sphfalx0032s0169, Sphfalx0032s0182, Sphfalx0032s0185, Sphfalx0032s0192, Sphfalx0033s0016, Sphfalx0033s0018, Sphfalx0033s0021, Sphfalx0033s0022, Sphfalx0033s0023, Sphfalx0033s0024, Sphfalx0033s0027,
Sphfalx0033s0042, Sphfalx0033s0054, Sphfalx0033s0065, Sphfalx0033s0066, Sphfalx0033s0075, Sphfalx0033s0079, Sphfalx0033s0090, Sphfalx0033s0098, Sphfalx0033s0110, Sphfalx0033s0133, Sphfalx0033s0154, Sphfalx0033s0158, Sphfalx0033s0170, Sphfalx0033s0171, Sphfalx0033s0173, Sphfalx0033s0179, Sphfalx0033s0183, Sphfalx0034s0011, Sphfalx0034s0015, Sphfalx0034s0018, Sphfalx0034s0019, Sphfalx0034s0021, Sphfalx0034s0033, Sphfalx0034s0039, Sphfalx0034s0049,
Sphfalx0034s0050, Sphfalx0034s0074, Sphfalx0034s0078, Sphfalx0034s0079, Sphfalx0034s0083, Sphfalx0034s0117, Sphfalx0034s0118, Sphfalx0034s0131, Sphfalx0034s0141, Sphfalx0034s0153, Sphfalx0034s0156, Sphfalx0034s0169, Sphfalx0034s0170, Sphfalx0034s0172, Sphfalx0034s0173, Sphfalx0034s0185, Sphfalx0034s0193, Sphfalx0035s0007, Sphfalx0035s0008, Sphfalx0035s0020, Sphfalx0035s0024, Sphfalx0035s0028, Sphfalx0035s0030, Sphfalx0035s0039, Sphfalx0035s0045,
Sphfalx0035s0050, Sphfalx0035s0054, Sphfalx0035s0057, Sphfalx0035s0076, Sphfalx0035s0086, Sphfalx0035s0089, Sphfalx0035s0103, Sphfalx0035s0105, Sphfalx0035s0108, Sphfalx0035s0119, Sphfalx0035s0125, Sphfalx0035s0126, Sphfalx0035s0133, Sphfalx0035s0142, Sphfalx0035s0158, Sphfalx0036s0011, Sphfalx0036s0012, Sphfalx0036s0017, Sphfalx0036s0042, Sphfalx0036s0057, Sphfalx0036s0091, Sphfalx0036s0097, Sphfalx0036s0124, Sphfalx0036s0131, Sphfalx0036s0152,
Sphfalx0036s0153, Sphfalx0037s0006, Sphfalx0037s0011, Sphfalx0037s0018, Sphfalx0037s0028, Sphfalx0037s0044, Sphfalx0037s0057, Sphfalx0037s0065, Sphfalx0037s0070, Sphfalx0037s0106, Sphfalx0037s0112, Sphfalx0037s0124, Sphfalx0037s0132, Sphfalx0037s0140, Sphfalx0037s0146, Sphfalx0037s0147, Sphfalx0037s0154, Sphfalx0038s0009, Sphfalx0038s0011, Sphfalx0038s0043, Sphfalx0038s0046, Sphfalx0038s0050, Sphfalx0038s0051, Sphfalx0038s0057, Sphfalx0038s0059,
Sphfalx0038s0063, Sphfalx0038s0069, Sphfalx0038s0076, Sphfalx0038s0083, Sphfalx0038s0086, Sphfalx0038s0096, Sphfalx0038s0097, Sphfalx0038s0129, Sphfalx0038s0138, Sphfalx0038s0140, Sphfalx0038s0141, Sphfalx0038s0142, Sphfalx0038s0143, Sphfalx0038s0147, Sphfalx0038s0157, Sphfalx0039s0024, Sphfalx0039s0040, Sphfalx0039s0054, Sphfalx0039s0057, Sphfalx0039s0076, Sphfalx0039s0077, Sphfalx0039s0083, Sphfalx0039s0089, Sphfalx0039s0094, Sphfalx0039s0109,
Sphfalx0039s0121, Sphfalx0039s0124, Sphfalx0039s0127, Sphfalx0039s0128, Sphfalx0039s0132, Sphfalx0040s0004, Sphfalx0040s0007, Sphfalx0040s0008, Sphfalx0040s0019, Sphfalx0040s0020, Sphfalx0040s0021, Sphfalx0040s0027, Sphfalx0040s0029, Sphfalx0040s0036, Sphfalx0040s0038, Sphfalx0040s0040, Sphfalx0040s0049, Sphfalx0040s0054, Sphfalx0040s0062, Sphfalx0040s0064, Sphfalx0040s0066, Sphfalx0040s0069, Sphfalx0040s0073, Sphfalx0040s0075, Sphfalx0040s0079,
Sphfalx0040s0081, Sphfalx0040s0083, Sphfalx0040s0092, Sphfalx0040s0101, Sphfalx0040s0102, Sphfalx0040s0105, Sphfalx0040s0115, Sphfalx0040s0119, Sphfalx0040s0121, Sphfalx0040s0129, Sphfalx0040s0133, Sphfalx0040s0141, Sphfalx0040s0151, Sphfalx0040s0155, Sphfalx0040s0156, Sphfalx0040s0163, Sphfalx0040s0166, Sphfalx0040s0169, Sphfalx0040s0172, Sphfalx0040s0174, Sphfalx0040s0175, Sphfalx0040s0186, Sphfalx0040s0187, Sphfalx0040s0188, Sphfalx0040s0189,
Sphfalx0040s0190, Sphfalx0041s0018, Sphfalx0041s0019, Sphfalx0041s0042, Sphfalx0041s0047, Sphfalx0041s0053, Sphfalx0041s0054, Sphfalx0041s0059, Sphfalx0041s0065, Sphfalx0041s0072, Sphfalx0041s0074, Sphfalx0041s0079, Sphfalx0041s0081, Sphfalx0041s0082, Sphfalx0041s0085, Sphfalx0041s0087, Sphfalx0041s0103, Sphfalx0041s0107, Sphfalx0041s0130, Sphfalx0042s0018, Sphfalx0042s0020, Sphfalx0042s0028, Sphfalx0042s0034, Sphfalx0042s0039, Sphfalx0042s0043,
Sphfalx0042s0055, Sphfalx0042s0083, Sphfalx0042s0096, Sphfalx0042s0099, Sphfalx0042s0119, Sphfalx0042s0140, Sphfalx0042s0149, Sphfalx0042s0156, Sphfalx0042s0161, Sphfalx0043s0012, Sphfalx0043s0025, Sphfalx0043s0040, Sphfalx0043s0049, Sphfalx0043s0051, Sphfalx0043s0064, Sphfalx0043s0065, Sphfalx0043s0068, Sphfalx0043s0081, Sphfalx0043s0083, Sphfalx0043s0119, Sphfalx0043s0120, Sphfalx0043s0122, Sphfalx0043s0123, Sphfalx0043s0131, Sphfalx0043s0134,
Sphfalx0043s0141, Sphfalx0044s0003, Sphfalx0044s0023, Sphfalx0044s0026, Sphfalx0044s0031, Sphfalx0044s0037, Sphfalx0044s0071, Sphfalx0044s0072, Sphfalx0044s0108, Sphfalx0044s0113, Sphfalx0044s0118, Sphfalx0044s0146, Sphfalx0045s0001, Sphfalx0045s0010, Sphfalx0045s0048, Sphfalx0045s0051, Sphfalx0045s0064, Sphfalx0045s0073, Sphfalx0045s0075, Sphfalx0045s0078, Sphfalx0045s0080, Sphfalx0045s0085, Sphfalx0045s0101, Sphfalx0045s0125, Sphfalx0046s0021,
Sphfalx0046s0023, Sphfalx0046s0024, Sphfalx0046s0037, Sphfalx0046s0042, Sphfalx0046s0054, Sphfalx0046s0061, Sphfalx0046s0075, Sphfalx0047s0006, Sphfalx0047s0012, Sphfalx0047s0013, Sphfalx0047s0028, Sphfalx0047s0042, Sphfalx0047s0043, Sphfalx0047s0045, Sphfalx0047s0068, Sphfalx0047s0073, Sphfalx0047s0074, Sphfalx0047s0075, Sphfalx0047s0088, Sphfalx0047s0091, Sphfalx0047s0100, Sphfalx0047s0116, Sphfalx0047s0120, Sphfalx0047s0128, Sphfalx0047s0129,
Sphfalx0047s0130, Sphfalx0047s0147, Sphfalx0047s0153, Sphfalx0047s0162, Sphfalx0048s0033, Sphfalx0048s0061, Sphfalx0048s0073, Sphfalx0048s0086, Sphfalx0048s0093, Sphfalx0048s0096, Sphfalx0048s0102, Sphfalx0048s0103, Sphfalx0048s0104, Sphfalx0048s0109, Sphfalx0048s0118, Sphfalx0049s0008, Sphfalx0049s0026, Sphfalx0049s0030, Sphfalx0049s0037, Sphfalx0049s0040, Sphfalx0049s0041, Sphfalx0049s0073, Sphfalx0049s0074, Sphfalx0049s0076, Sphfalx0049s0077,
Sphfalx0049s0078, Sphfalx0049s0079, Sphfalx0049s0098, Sphfalx0049s0099, Sphfalx0049s0101, Sphfalx0049s0106, Sphfalx0049s0108, Sphfalx0049s0109, Sphfalx0049s0110, Sphfalx0049s0113, Sphfalx0049s0115, Sphfalx0049s0117, Sphfalx0049s0119, Sphfalx0049s0124, Sphfalx0049s0128, Sphfalx0049s0137, Sphfalx0049s0138, Sphfalx0049s0139, Sphfalx0050s0020, Sphfalx0050s0026, Sphfalx0050s0029, Sphfalx0050s0035, Sphfalx0050s0061, Sphfalx0050s0064, Sphfalx0050s0070,
Sphfalx0050s0078, Sphfalx0050s0083, Sphfalx0050s0085, Sphfalx0050s0094, Sphfalx0050s0098, Sphfalx0050s0116, Sphfalx0050s0120, Sphfalx0050s0121, Sphfalx0051s0012, Sphfalx0051s0014, Sphfalx0051s0015, Sphfalx0051s0063, Sphfalx0051s0069, Sphfalx0051s0076, Sphfalx0051s0084, Sphfalx0051s0089, Sphfalx0051s0090, Sphfalx0051s0093, Sphfalx0051s0099, Sphfalx0051s0108, Sphfalx0052s0015, Sphfalx0052s0035, Sphfalx0052s0045, Sphfalx0052s0053, Sphfalx0052s0055,
Sphfalx0052s0085, Sphfalx0052s0088, Sphfalx0052s0098, Sphfalx0052s0099, Sphfalx0052s0101, Sphfalx0052s0104, Sphfalx0052s0118, Sphfalx0052s0119, Sphfalx0052s0124, Sphfalx0052s0125, Sphfalx0053s0027, Sphfalx0053s0050, Sphfalx0053s0051, Sphfalx0053s0078, Sphfalx0053s0091, Sphfalx0053s0097, Sphfalx0053s0128, Sphfalx0053s0141, Sphfalx0054s0001, Sphfalx0054s0003, Sphfalx0054s0013, Sphfalx0054s0021, Sphfalx0054s0025, Sphfalx0054s0041, Sphfalx0054s0061,
Sphfalx0054s0072, Sphfalx0054s0076, Sphfalx0054s0085, Sphfalx0054s0098, Sphfalx0054s0100, Sphfalx0054s0110, Sphfalx0055s0008, Sphfalx0055s0014, Sphfalx0055s0018, Sphfalx0055s0053, Sphfalx0055s0054, Sphfalx0055s0059, Sphfalx0055s0061, Sphfalx0055s0070, Sphfalx0055s0078, Sphfalx0055s0103, Sphfalx0056s0001, Sphfalx0056s0022, Sphfalx0056s0054, Sphfalx0056s0055, Sphfalx0056s0059, Sphfalx0056s0060, Sphfalx0056s0063, Sphfalx0056s0068, Sphfalx0056s0075
